# Vesicle trafficking > post-Golgi trafficking > vesicle tethering > Golgin-mediated tethering > golgin (CASP)

Organism: Eragrostis curvula
Source: MapMan bin assignment (PLAZA 5.0)

Genes assigned to this bin (1):
- EJB05_04916

Identifier: 22.3.4.10.2
Parent bin: Vesicle trafficking > post-Golgi trafficking > vesicle tethering > Golgin-mediated tethering
